Tetrahydrofolate biosynthesis in Kingella denitrificans ATCC 33394

Class: Cofactor biosynthesis. Proteins placed by automatic annotation (unreviewed entries).

Sub-pathway: 2-amino-4-hydroxy-6-hydroxymethyl-7,8-dihydropteridine diphosphate from 7,8-dihydroneopterin triphosphate
Step 3 of 4: dihydroneopterin aldolase (EC 4.1.2.25); 7,8-dihydroneopterin epimerase (EC 5.1.99.8). Genes: folB (HMPREF9098_0949, F0EYL5)
  7,8-dihydroneopterin = 6-hydroxymethyl-7,8-dihydropterin + glycolaldehyde [RHEA:10540]
  7,8-dihydroneopterin = 7,8-dihydromonapterin [RHEA:45328]

Sub-pathway: 7,8-dihydrofolate from 2-amino-4-hydroxy-6-hydroxymethyl-7,8-dihydropteridine diphosphate and 4-aminobenzoate
Step 1 of 2: dihydropteroate synthase (EC 2.5.1.15). Genes: folP (HMPREF9098_0209, F0EWH5)
  (7,8-dihydropterin-6-yl)methyl diphosphate + 4-aminobenzoate = 7,8-dihydropteroate + diphosphate [RHEA:19949]
Step 2 of 2: tetrahydrofolate synthase (EC 6.3.2.17); dihydrofolate synthase (EC 6.3.2.12). Genes: folC (HMPREF9098_0134, F0EWA0)
  (6S)-5,6,7,8-tetrahydrofolyl-(gamma-L-Glu)(n) + L-glutamate + ATP = (6S)-5,6,7,8-tetrahydrofolyl-(gamma-L-Glu)(n+1) + ADP + phosphate + H(+) [RHEA:10580]
  7,8-dihydropteroate + L-glutamate + ATP = 7,8-dihydrofolate + ADP + phosphate + H(+) [RHEA:23584]
  (6R)-5,10-methylenetetrahydrofolyl-(gamma-L-Glu)(n) + L-glutamate + ATP = (6R)-5,10-methylenetetrahydrofolyl-(gamma-L-Glu)(n+1) + ADP + phosphate + H(+) [RHEA:51912]
  10-formyltetrahydrofolyl-(gamma-L-Glu)(n) + L-glutamate + ATP = 10-formyltetrahydrofolyl-(gamma-L-Glu)(n+1) + ADP + phosphate + H(+) [RHEA:51904]

Sub-pathway: 5,6,7,8-tetrahydrofolate from 7,8-dihydrofolate
Step 1 of 1: dihydrofolate reductase (EC 1.5.1.3). Genes: folA (HMPREF9098_0741, F0EXR6)
  (6S)-5,6,7,8-tetrahydrofolate + NADP(+) = 7,8-dihydrofolate + NADPH + H(+) [RHEA:15009]

Not placed at a step:
Other members. Genes: folK (HMPREF9098_0030, F0EVZ6)
